Pyridoxal phosphate biosynthesis in Halothiobacillus neapolitanus c2

Genome GCF_000024765.1 (Gammaproteobacteria); 5 of 8 orthologous groups present.

- PdxB, 4-phosphoerythronate dehydrogenase (COG1052; EC 1.1.1.290): HNEAP_RS00345 (WP_012822974.1, 328 aa), HNEAP_RS11230 (WP_012825098.1, 328 aa)
- dxs, Deoxyxylulose-5-phosphate synthase (COG1154; EC 2.2.1.7): HNEAP_RS08370 (WP_012824537.1, 643 aa)
- pdxA, 4-hydroxy-L-threonine phosphate dehydrogenase PdxA (COG1995; EC 1.1.1.262): HNEAP_RS06405 (WP_041600387.1, 342 aa)
- pdxJ, Pyridoxine 5'-phosphate synthase PdxJ (COG0854; EC 2.6.99.2): HNEAP_RS06940 (WP_012824253.1, 250 aa)
- pdxH, Pyridoxine/pyridoxamine 5'-phosphate oxidase (COG0259; EC 1.4.3.5): HNEAP_RS10735 (WP_041601072.1, 214 aa)
Not found in this genome: pdxK (COG2240), SNZ1 (COG0214), SNZ2 (COG0311)
